Organism: Collinsella acetigenes. Proteins placed by automatic annotation (unreviewed entries).

Sub-pathway: 2-amino-4-hydroxy-6-hydroxymethyl-7,8-dihydropteridine diphosphate from 7,8-dihydroneopterin triphosphate
Step 3 of 4: dihydroneopterin aldolase (EC 4.1.2.25). Genes: folB (HF320_03300, A0A7X9UBC9)
  7,8-dihydroneopterin = 6-hydroxymethyl-7,8-dihydropterin + glycolaldehyde [RHEA:10540]

Sub-pathway: 7,8-dihydrofolate from 2-amino-4-hydroxy-6-hydroxymethyl-7,8-dihydropteridine diphosphate and 4-aminobenzoate
Step 1 of 2: dihydropteroate synthase (EC 2.5.1.15); 2-amino-4-hydroxy-6-hydroxymethyldihydropteridine diphosphokinase (EC 2.7.6.3). Genes: folP (HF320_00690, A0A7X9YGY0)
  (7,8-dihydropterin-6-yl)methyl diphosphate + 4-aminobenzoate = 7,8-dihydropteroate + diphosphate [RHEA:19949]
  6-hydroxymethyl-7,8-dihydropterin + ATP = (7,8-dihydropterin-6-yl)methyl diphosphate + AMP + H(+) [RHEA:11412]

Not placed at a step:
Other members. Genes: HF320_04170 (A0A7X9UBM0)

Pathway: tetrahydrofolate biosynthesis (cofactor biosynthesis) in Collinsella acetigenes.
